Oxidative phosphorylation in Buteo japonicus

Class: Energy metabolism. Proteins placed by automatic annotation (unreviewed entries).

Other members. Genes: ENSBJAG00000002024.1 (A0A8B9Z2C3), ENSBJAG00000004495.1 (A0A8C0ARX3), ENSBJAG00000004602.1 (A0A8C0ASB7), ENSBJAG00000004710.1 (A0A8C0AST1), ENSBJAG00000012654.1 (A0A8C0BM85), ENSBJAG00000012770.1 (A0A8C0BMD9), ENSBJAG00000015279.1 (A0A8C0BXM4), ENSBJAG00000011507.1 (A0A8C0HNC4)
